Methane metabolism in Crocosphaera subtropica ATCC 51142
Subsystem of KBase model GCF_000017845.1, a genome-scale metabolic model of Crocosphaera subtropica ATCC 51142. It holds 3 reactions and 6 genes.
The model file names no subsystems; reactions are grouped by the subsystem or pathway that their identifiers have in BiGG, VMH, KEGG or MetaCyc, so a group may be only a fragment of its pathway.

1. ATP:D-fructose-6-phosphate 1-phosphotransferase, EC 2.7.1.11
   ATP + D-fructose-6-phosphate ⇌ ADP + H+ + D-fructose-1,6-bisphosphate  (cytosol)
   Genes: CCE_RS15385 and CCE_RS03205

2. D-Fructose-1,6-bisphosphate 1-phosphohydrolase, EC 3.1.3.11
   H2O + D-fructose-1,6-bisphosphate → Phosphate + D-fructose-6-phosphate  (cytosol)
   Genes: CCE_RS18785 or CCE_RS22385

3. D-fructose-1,6-bisphosphate D-glyceraldehyde-3-phosphate-lyase (glycerone-phosphate-forming), EC 4.1.2.13
   D-fructose-1,6-bisphosphate ⇌ Glycerone-phosphate + Glyceraldehyde3-phosphate  (cytosol)
   Genes: CCE_RS06405 or CCE_RS20045